# RNA biosynthesis > RNA polymerase II-dependent transcription > transcription initiation > basal transcription factor (TFIIb)

Organism: Solanum tuberosum
Source: MapMan bin assignment (PLAZA 5.0)

Genes assigned to this bin (3):
- LOC102583751 (transcription initiation factor IIB-2-like)
- LOC102593687 (transcription initiation factor IIB-2)
- LOC102594013 (transcription initiation factor IIB-2-like)

Identifier: 15.3.3.2
Parent bin: RNA biosynthesis > RNA polymerase II-dependent transcription > transcription initiation
